EMBL GEMs Tessaracoccus oleiagri CGMCC 1 9159: Anaplerotic Reactions
Organism: Tessaracoccus oleiagri CGMCC 1 9159
6 reactions and 7 genes.
The model file names no subsystems; reactions are grouped by the subsystem or pathway that their identifiers have in BiGG, VMH, KEGG or MetaCyc, so a group may be only a fragment of its pathway.

1. Isocitrate lyase (ICL), EC 4.1.3.1
   Isocitrate -> Glyoxylate + Succinate  (cytosol)
   Genes: WP_093251970.1

2. Malate synthase (MALS), EC 2.3.3.9
   Acetyl-CoA + Glyoxylate + H2O -> CoA + H+ + L-Malate  (cytosol)
   Genes: WP_093252643.1

3. Malic enzyme (NAD) (ME1), EC 1.1.1.39
   L-Malate + NAD+ -> CO2 + NADH + Pyruvate  (cytosol)
   Genes: WP_093251947.1

4. Inorganic diphosphatase (PPA), EC 3.6.1.1
   H2O + Diphosphate -> H+ + 2 Phosphate  (cytosol)
   Genes: WP_093250510.1 or WP_093250815.1 or WP_093253737.1

5. Inorganic triphosphatase (PPA2), EC 3.6.1.25
   H2O + Inorganic triphosphate -> H+ + Phosphate + Diphosphate  (cytosol)
   Genes: WP_093250510.1

6. Phosphoenolpyruvate carboxykinase (PPCK), EC 4.1.1.49
   ATP + Oxaloacetate -> ADP + CO2 + Phosphoenolpyruvate  (cytosol)
   Genes: WP_093249128.1

Genes: WP_093251970.1, WP_093252643.1, WP_093251947.1, WP_093250510.1, WP_093250815.1, WP_093253737.1, WP_093249128.1